Ectoine biosynthesis in Brevibacterium casei

Class: Amine and polyamine biosynthesis. Proteins placed by automatic annotation (unreviewed entries).

Sub-pathway: L-ectoine from L-aspartate 4-semialdehyde
Step 1 of 3: diaminobutyrate--2-oxoglutarate transaminase (EC 2.6.1.76). Genes: ectB (I6H47_05345, A0A7T4DJY7)
  L-2,4-diaminobutanoate + 2-oxoglutarate = L-aspartate 4-semialdehyde + L-glutamate [RHEA:11160]
Step 2 of 3: diaminobutyrate acetyltransferase (EC 2.3.1.178). Genes: ectA (I6H47_05340, A0A7T4DJ85)
  L-2,4-diaminobutanoate + acetyl-CoA = (2S)-4-acetamido-2-aminobutanoate + CoA + H(+) [RHEA:16901]
Step 3 of 3: ectoine synthase (EC 4.2.1.108). Genes: ectC (I6H47_05350, A0A7T4A149)
  (2S)-4-acetamido-2-aminobutanoate = L-ectoine + H2O [RHEA:17281]
